Organism: Oryza brachyantha
Source: MapMan bin assignment (PLAZA 5.0)

ATL-subclass (37):
- LOC102705310 (RING-H2 finger protein ATL66)
- OB01G17210
- OB08G29650
- OB02G45350
- OB02G42250
- LOC102719894 (E3 ubiquitin-protein ligase ATL31-like)
- LOC102717404 (RING-H2 finger protein ATL58-like)
- OB02G40190
- LOC102706834 (RING-H2 finger protein ATL72-like)
- OB04G30390
- LOC102717606 (RING-H2 finger protein ATL2-like)
- OB02G28840
- OB05G14160
- OB02G28370
- LOC102711709 (RING-H2 finger protein ATL46-like)
- OB06G33560
- OB02G28850
- OB02G35050
- OB01G17200
- OB07G20230
- OB02G35800
- OB05G35730
- LOC102705427 (RING-H2 finger protein ATL68-like)
- OB09G19970
- LOC102714556 (E3 ubiquitin-protein ligase ATL6-like)
- LOC102723062 (NEP1-interacting protein-like 1)
- OB09G24730
- OB12G12970
- OB06G25190
- OB02G39220
- LOC102720208 (RING-H2 finger protein ATL46-like)
- LOC102708163 (NEP1-interacting protein-like 2)
- LOC102708872 (E3 ubiquitin-protein ligase RING1-like)
- OB08G23920
- OB06G18000
- LOC102699659 (RING-H2 finger protein ATL1-like)
- OB10G24560

BTL-subclass (11):
LOC102703999, LOC102704502, LOC102706754, LOC102710103, LOC102711955, LOC102712865, LOC102714543, OB01G54700, OB05G10720, OB06G10110, OB12G11180

CTL-subclass (18):
LOC102700135, LOC102701000, LOC102701929, LOC102703213, LOC102703847, LOC102704607, LOC102709835, LOC102712074, LOC102712693, LOC102715154, LOC102715234, LOC102720053, LOC102722578, LOC102722717, LOC102722902, OB06G11510, OB08G29500, OB09G24210

Subgroup 4 (3):
OB04G34340, LOC107303706, OB02G15610

Subgroup 5 (1):
OB07G20500

Subgroup 6 (3):
LOC102719824, LOC102719898, LOC102720795

Subgroup 7 (8):
LOC102702931 LOC102709842 LOC102710434 LOC102714224 LOC102717407 OB01G20910 OB02G38660 OB07G19620

Subgroup 8 (1):
LOC102711060

MapMan bin: Protein homeostasis > ubiquitin-proteasome system > ubiquitin-fold protein conjugation > ubiquitin conjugation (ubiquitylation) > ubiquitin-ligase E3 activities > RING-domain E3 ligase activities > RING-H2-class ligase activities
Identifier: 19.2.2.1.4.3.3
Parent bin: Protein homeostasis > ubiquitin-proteasome system > ubiquitin-fold protein conjugation > ubiquitin conjugation (ubiquitylation) > ubiquitin-ligase E3 activities > RING-domain E3 ligase activities
Child terms with annotated genes: Protein homeostasis > ubiquitin-proteasome system > ubiquitin-fold protein conjugation > ubiquitin conjugation (ubiquitylation) > ubiquitin-ligase E3 activities > RING-domain E3 ligase activities > RING-H2-class ligase activities > ATL-subclass ligase (37); Protein homeostasis > ubiquitin-proteasome system > ubiquitin-fold protein conjugation > ubiquitin conjugation (ubiquitylation) > ubiquitin-ligase E3 activities > RING-domain E3 ligase activities > RING-H2-class ligase activities > BTL-subclass ligase (11); Protein homeostasis > ubiquitin-proteasome system > ubiquitin-fold protein conjugation > ubiquitin conjugation (ubiquitylation) > ubiquitin-ligase E3 activities > RING-domain E3 ligase activities > RING-H2-class ligase activities > CTL-subclass ligase (18); Protein homeostasis > ubiquitin-proteasome system > ubiquitin-fold protein conjugation > ubiquitin conjugation (ubiquitylation) > ubiquitin-ligase E3 activities > RING-domain E3 ligase activities > RING-H2-class ligase activities > ubiquitin protein ligase (BRIZ) (3); Protein homeostasis > ubiquitin-proteasome system > ubiquitin-fold protein conjugation > ubiquitin conjugation (ubiquitylation) > ubiquitin-ligase E3 activities > RING-domain E3 ligase activities > RING-H2-class ligase activities > ubiquitin protein ligase (RIN) (1); Protein homeostasis > ubiquitin-proteasome system > ubiquitin-fold protein conjugation > ubiquitin conjugation (ubiquitylation) > ubiquitin-ligase E3 activities > RING-domain E3 ligase activities > RING-H2-class ligase activities > ubiquitin protein ligase (RFI2) (3); Protein homeostasis > ubiquitin-proteasome system > ubiquitin-fold protein conjugation > ubiquitin conjugation (ubiquitylation) > ubiquitin-ligase E3 activities > RING-domain E3 ligase activities > RING-H2-class ligase activities > ubiquitin protein ligase (RIE1) (8); Protein homeostasis > ubiquitin-proteasome system > ubiquitin-fold protein conjugation > ubiquitin conjugation (ubiquitylation) > ubiquitin-ligase E3 activities > RING-domain E3 ligase activities > RING-H2-class ligase activities > ubiquitin protein ligase (BRH) (1)
